A KEGG organism pathway
Organism: Peribacillus frigoritolerans (Prokaryotes > Bacteria > Bacilli > Peribacillus)
Derived from the reference map by orthology, which does not show that the pathway is active here.

Genes:
  eno (L8956_24950): phosphopyruvate hydratase [K01689; EC 4.2.1.11]
  pnp (L8956_08505): polyribonucleotide nucleotidyltransferase [K00962; EC 2.7.7.8]
  rnr (L8956_24925): ribonuclease R [K12573; EC 3.1.13.1]
  L8956_01415: DEAD/DEAH box helicase [K05592; EC 5.6.2.7]
  L8956_26110: DEAD/DEAH box helicase [K05592; EC 5.6.2.7]
  L8956_26350: DEAD/DEAH box helicase [K05592; EC 5.6.2.7]
  recQ (L8956_14100): DNA helicase RecQ [K03654; EC 5.6.2.4]
  L8956_16285: ATP-dependent DNA helicase [K03654; EC 5.6.2.4]
  rho (L8956_25725): transcription termination factor Rho [K03628]
  rny (L8956_08645): ribonuclease Y [K18682; EC 3.1.-.-]
  rnjA (L8956_07550): ribonuclease J1 [K12574; EC 3.1.-.-]
  L8956_08550: ribonuclease J [K12574; EC 3.1.-.-]
  L8956_20230: ribonuclease J [K12574; EC 3.1.-.-]
  pfkA (L8956_09690): 6-phosphofructokinase [K00850; EC 2.7.1.11]
  pfkA (L8956_18820): 6-phosphofructokinase [K00850; EC 2.7.1.11]
  dnaK (L8956_17395): molecular chaperone DnaK [K04043]
  groL (L8956_01640): chaperonin GroEL [K04077; EC 5.6.1.7]
  hfq (L8956_08850): RNA chaperone Hfq [K03666]

Name of this pathway: RNA degradation - Peribacillus frigoritolerans
KEGG pathway pfri03018
Class: Genetic Information Processing > Folding, sorting and degradation
